Dimethylallyl diphosphate biosynthesis in Gracilinema caldarium DSM 7334

Class: Isoprenoid biosynthesis. Proteins placed by automatic annotation (unreviewed entries).

Sub-pathway: dimethylallyl diphosphate from (2E)-4-hydroxy-3-methylbutenyl diphosphate
Step 1 of 1: 4-hydroxy-3-methylbut-2-enyl diphosphate reductase (EC 1.17.7.4). Genes: ispH (Spica_1830, F8F3M4)
  dimethylallyl diphosphate + 2 oxidized [2Fe-2S]-[ferredoxin] + H2O = (2E)-4-hydroxy-3-methylbut-2-enyl diphosphate + 2 reduced [2Fe-2S]-[ferredoxin] + 2 H(+) [RHEA:24825]
  isopentenyl diphosphate + 2 oxidized [2Fe-2S]-[ferredoxin] + H2O = (2E)-4-hydroxy-3-methylbut-2-enyl diphosphate + 2 reduced [2Fe-2S]-[ferredoxin] + 2 H(+) [RHEA:24488]
